CLDN6: predicted functional interactions
Reactome functional interaction network. Organism: Homo sapiens.

CLDN6 has a predicted functional interaction (classifier score) with CLDN22 (0.90), TJP1 (0.91).